glycine betaine degradation I in Pleurocladia lacustris
Subsystem of phaeogem Pleurocladia lacustris, a genome-scale metabolic model of Pleurocladia lacustris. It holds 4 reactions and 5 genes.

reaction | equation | compartment | EC | gene rule | PMID
Trimethylaminoacetate:L-homosysteine S-methyltransferase | L-homocysteine + glycine betaine → L-methionine + N,N-dimethylglycine | cytosol | - | P_lacustris_contig357_9390_1 | -
5,10-Methylenetetrahydrofolate:glycine hydroxymethyltransferase | L-serine + a tetrahydrofolate ⇌ a 5,10-methylenetetrahydrofolate + H2O + glycine | cytosol | - | (P_lacustris_contig472_10975_1) or (P_lacustris_contig328_8966_1) or (P_lacustris_contig827_14811_1) or (P_lacustris_contig472_10975_1 and P_lacustris_contig827_14811_1) | -
RXN-15124 | 2-aminoprop-2-enoate → 2-iminopropanoate | cytosol | - | - | -
RXN-15127 | 2-iminopropanoate + H2O → pyruvate + ammonium | cytosol | - | P_lacustris_contig471_10965_1 | -